Organism: Phialophora macrospora. Proteins placed by automatic annotation (unreviewed entries).

Sub-pathway: sulfite from sulfate
Step 1 of 3: sulfate adenylyltransferase (EC 2.7.7.4); adenylyl-sulfate kinase (EC 2.7.1.25). Genes: MET3 (PV04_06487, A0A0D2CPX2)
  sulfate + ATP + H(+) = adenosine 5'-phosphosulfate + diphosphate [RHEA:18133]
  adenosine 5'-phosphosulfate + ATP = 3'-phosphoadenylyl sulfate + ADP + H(+) [RHEA:24152]
Step 2 of 3: adenylyl-sulfate kinase (EC 2.7.1.25). Genes: PV04_06790 (A0A0D2CQY9)
  adenosine 5'-phosphosulfate + ATP = 3'-phosphoadenylyl sulfate + ADP + H(+) [RHEA:24152]

Pathway: hydrogen sulfide biosynthesis (sulfur metabolism) in Phialophora macrospora.
